# Carbohydrate metabolism > nucleotide sugar biosynthesis > UDP-N-acetylglucosamine biosynthesis > de novo biosynthesis > N-acetylglucosamine-phosphate mutase

Organism: Triticum dicoccoides
Source: MapMan bin assignment (PLAZA 5.0)

Genes assigned to this bin (2):
- TRIDC7AG024490
- TRIDC7BG015020

Identifier: 3.13.9.1.3
Parent bin: Carbohydrate metabolism > nucleotide sugar biosynthesis > UDP-N-acetylglucosamine biosynthesis > de novo biosynthesis
